Organism: Paramormyrops kingsleyae. Proteins placed by automatic annotation (unreviewed entries).

Member: [heparan sulfate]-glucosamine N-sulfotransferase (EC 2.8.2.8). Genes: ENSPKIG00000019367.1 (A0A3B3Q647), ENSPKIG00000010372.1 (A0A3B3SE36)
  alpha-D-glucosaminyl-[heparan sulfate](n) + 3'-phosphoadenylyl sulfate = N-sulfo-alpha-D-glucosaminyl-[heparan sulfate](n) + adenosine 3',5'-bisphosphate + 2 H(+) [RHEA:21980]
Member: protein xylosyltransferase (EC 2.4.2.26). Genes: ENSPKIG00000019800.1 (A0A3B3Q4M7), ENSPKIG00000009209.1 (A0A3B3S920), ENSPKIG00000010486.1 (A0A3B3SFH1)
  L-seryl-[protein] + UDP-alpha-D-xylose = 3-O-(beta-D-xylosyl)-L-seryl-[protein] + UDP + H(+) [RHEA:50192]
Other members. Genes: ENSPKIG00000021707.1 (A0A3B3QG68), ENSPKIG00000017220.1 (A0A3B3TA90)

Pathway: heparan sulfate biosynthesis (glycan metabolism) in Paramormyrops kingsleyae.
